Gluconeogenesis in Corynebacterium lactis RW2-5

Class: Carbohydrate biosynthesis. Proteins placed by automatic annotation (unreviewed entries).

Member: phosphoenolpyruvate carboxykinase (GTP) (EC 4.1.1.32). Genes: pckG (CLAC_11745, A0A0K2H2I6)
  oxaloacetate + GTP = phosphoenolpyruvate + GDP + CO2 [RHEA:10388]
Member: fructose-bisphosphatase (EC 3.1.3.11). Genes: glpX (CLAC_08795, A0A0K2H180)
  beta-D-fructose 1,6-bisphosphate + H2O = beta-D-fructose 6-phosphate + phosphate [RHEA:11064]
Member: glucose-6-phosphate isomerase (EC 5.3.1.9). Genes: pgi (CLAC_02560, A0A0K2GYD9)
  alpha-D-glucose 6-phosphate = beta-D-fructose 6-phosphate [RHEA:11816]
Member: triose-phosphate isomerase (EC 5.3.1.1). Genes: tpiA (CLAC_06160, A0A0K2H022)
  D-glyceraldehyde 3-phosphate = dihydroxyacetone phosphate [RHEA:18585]
